# Polyamine metabolism > spermidine/spermine > synthesis > spermidine synthase

Organism: Arabidopsis thaliana
Source: MapMan bin assignment (Mercator4 X4, Ensembl Plants 39)

Genes assigned to this bin (1):
- SPDS2 (spermidine synthase 2)

Identifier: 8.2.1.2
Parent bin: Polyamine metabolism > spermidine/spermine > synthesis
